Organism: Zostera marina
Source: ZmarinaCyc enzyme list, placed on PMN pathways by enzyme name (computationally predicted pathway/genome database)

Steps:
1. H+ + prenyl diphosphate + ATP => N6-(Δ2-isopentenyl)-adenosine 5'-triphosphate + diphosphate (EC 2.5.1.112)
   enzyme: dimethylallyl-diphosphate:ATP dimethylallyltransferase, encoded by Zosma01g11590, Zosma04g19040, Zosma02g24480, Zosma02g25800
2. N6-(Δ2-isopentenyl)-adenosine 5'-triphosphate + dioxygen + a reduced [NADPH-hemoprotein reductase] => trans-zeatin riboside triphosphate + an oxidized [NADPH-hemoprotein reductase] + H2O (EC 1.14.14)
   enzyme: isopentenyladenosine-5'-triphosphate-hydroxylase, encoded by Zosma06g16610, Zosma03g04630
3. trans-zeatin riboside triphosphate + H2O => 2 H+ + trans-zeatin riboside diphosphate + phosphate
   no enzyme is linked to this step in the database
4. prenyl diphosphate + ADP => N6-(Δ2-isopentenyl)-adenosine 5'-diphosphate + diphosphate (EC 2.5.1.112)
   enzyme: dimethylallyl-diphosphate:ADP dimethylallyltransferase, encoded by Zosma01g11590, Zosma04g19040, Zosma02g24480, Zosma02g25800
5. N6-(Δ2-isopentenyl)-adenosine 5'-diphosphate + dioxygen + a reduced [NADPH-hemoprotein reductase] => trans-zeatin riboside diphosphate + an oxidized [NADPH-hemoprotein reductase] + H2O (EC 1.14.14)
   enzyme: isopentenyladenosine-5'-diphosphate-hydroxylase, encoded by Zosma06g16610, Zosma03g04630
6. trans-zeatin riboside diphosphate + H2O => H+ + trans-zeatin riboside monophosphate + phosphate
   no enzyme is linked to this step in the database
   follows step 3
7. prenyl diphosphate + AMP => N6-(Δ2-isopentenyl)-adenosine 5'-monophosphate + diphosphate (EC 2.5.1.27)
   enzyme: dimethylallyl-diphosphate:AMP dimethylallyltransferase, encoded by Zosma01g11590, Zosma04g19040, Zosma02g24480, Zosma02g25800
8. N6-(Δ2-isopentenyl)-adenosine 5'-monophosphate + dioxygen + a reduced [NADPH-hemoprotein reductase] => trans-zeatin riboside monophosphate + an oxidized [NADPH-hemoprotein reductase] + H2O (EC 1.14.14)
   enzyme: N6-(dimethylallyl)adenosine 5'-phosphate-hydroxylase, encoded by Zosma06g16610, Zosma03g04630
9. trans-zeatin riboside monophosphate + H2O => trans-zeatin + D-ribofuranose 5-phosphate
   enzyme: trans-zeatin riboside monophosphate phosphoribohydrolase, encoded by Zosma05g25440, Zosma03g26380, Zosma06g22650, Zosma06g22920, Zosma01g26520, Zosma01g26610, Zosma03g05360
   follows step 6
10. N6-(Δ2-isopentenyl)-adenosine 5'-monophosphate + H2O => D-ribofuranose 5-phosphate + N6-dimethylallyladenine (EC 3.2.2)
   no enzyme is linked to this step in the database
   follows step 7
11. N6-dimethylallyladenine + H2O + an oxidized electron carrier => trans-zeatin + a reduced two electron carrier
   no enzyme is linked to this step in the database

Genes (13): Zosma01g11590, Zosma04g19040, Zosma02g24480, Zosma02g25800, Zosma06g16610, Zosma03g04630, Zosma05g25440, Zosma03g26380, Zosma06g22650, Zosma06g22920, Zosma01g26520, Zosma01g26610, Zosma03g05360

The pathway described above is: trans-zeatin biosynthesis

Identifier: PWY-2681
Synonyms: trans-cytokinin biosynthesis; AMP-dependent cytokinin biosynthesis
Pathway class: Cytokinin Biosynthesis
Evidence in the reference record: computational

Summary (from the reference record of this pathway):
General Background Cytokinins play important physiological roles in plants, from promotion of cell division, to release of lateral buds from apical dominance or delay of senescence. Although their biological activity, signal transduction and metabolism have long been studied, much remains to be uncovered of their genetics and biosynthesis [PMID 11337393]. The natural cytokinins are adenine derivatives and can be classified by the configuration of their N6-side chain as either isoprenoid or aromatic cytokinins. The most prevalent cytokinins by far are those with an unsaturated isoprenoid side chain, and in particular those with a trans-hydroxylated N6-side chain, such as trans-zeatin and its derivatives. In terms of biological activity, it would seem that, at least in the plant Arabidopsis thaliana, two cytokinin species: trans-zeatin (tZ) and N6-dimethylallyladenine (iP), are considered to be active forms. By contrast, cis-zeatin (cZ) exhibits only low or no activity in this plant. It has been suggested that cis-zeatin might contribute to the synthesis of trans-zeatin through interconversion by a zeatin cis-trans-isomerase [PMID 12231873]. The biosynthesis of cis-zeatin is described in cis-zeatin biosynthesis. Multiple routes have been proposed for the biosynthesis of trans-zeatin. One pathway is described here. A second, tRNA pathway has been proposed based on the discovery that some tRNA molecules contain an isopentenyl adenosine (iPA) residue at the site adjacent to the anticodon [PMID 402938]. The modification is catalyzed by an enzyme that has been identified in various organisms including Escherichia coli [PMID 4346747], Saccharomyces cerevisiae [PMID 4311031], Lactobacillus acidophilus [PMID 809333], Homo sapiens [PMID 11111046] and Zea mays [PMID 342386]. About This Pathway The pathway thought to produce the majority of de novo cytokinins utilizes dimethylallyl diphosphate and AMP, ADP or ATP as substrates, and proceeds via the intermediate N6-(Δ2-isopentenyl)-adenosine 5'-monophosphate. The isopentenyl group of dimethylallyl diphosphate is transferred to the N6 of AMP, ADP or ATP, resulting in the production of N6-(Δ2-isopentenyl)-adenosine 5'-monophosphate, N6-(Δ2-isopentenyl)-adenosine 5'-diphosphate and N6-(Δ2-isopentenyl)-adenosine 5'-triphosphate, respectively. These reactions are catalyzed by a single enzyme, adenylate isopentenyltransferase. In Arabidopsis thaliana seven IPT genes have been identified [PMID 11313355, 11479373, 12734720]. It has been shown that an enzyme encoded by the LOG gene removes the phosphoribosyl group from N6-(Δ2-isopentenyl)-adenosine 5'-monophosphate, producing N6-dimethylallyladenine, which can be converted to the active trans-zeatin by a single hydroxylation reaction [PMID 17287810]. In addition, another hydroxylase in known to act on N6-(Δ2-isopentenyl)-adenosine 5'-monophosphate, N6-(Δ2-isopentenyl)-adenosine 5'-diphosphate and N6-(Δ2-isopentenyl)-adenosine 5'-triphosphate, converting them to trans-zeatin ribosides [PMID 15280363]. Following the removal of the phosphate groups from the di- and tri-phosphate forms, the product, trans-zeatin riboside monophosphate, is converted to the active form by the LOG-encoded phosphoribohydrolase [PMID 17287810]. Two possible sources exist for the prenyl group: the mevalonate pathway (MVA) and the methylerythritol phosphate pathway (MEP). In Arabidopsis thaliana, the plastidic MEP pathway is at the origin of the trans-zeatin species, whereas the cis-zeatin derivatives use the cytosolic MVA pathway [PMID 14726522].
